Lipid metabolism > phytosterol biosynthesis > plant sterol pathway > sterol delta7 reductase
Ceratophyllum demersum, MapMan bin assignment (PLAZA 5.0)

Identifier: 5.5.1.6
Parent bin: Lipid metabolism > phytosterol biosynthesis > plant sterol pathway

Genes assigned to this bin (2):
- CDE02G1888
- CDE06G0171
